One subsystem of 9785 (GEMsforTrophicLevels), a genome-scale metabolic model of Loxodonta africana: 108 reactions and 139 genes.

1. HMR_3998, EC 3.6.1.5, 3.6.1.6
   ADP + H2O → AMP + H+ + Pi  (cytosol)
   Genes: ENTPD1 or CANT1 or ENTPD4 or ENTPD5 or ENTPD2 or ENTPD6 or ENTPD8 or ENTPD3
   Evidence: PMID 11278936

2. HMR_4000, EC 4.6.1.1, 4.6.1.2
   ATP → cAMP + PPi  (cytosol)
   Genes: (GUCY1A1 and GUCY1B1) or ADCY5 or NPR1 or GUCY1A2 or ADCY9 or ADCY2 or GUCY2C or ADCY10 or GUCY2D or GUCY2F or ADCY1 or ADCY8 or ADCY7 or ADCY4 or ADCY6 or ADCY3 or NPR2 or ENSLAFG00000030737
   Evidence: PMID 10966920, 15659711

3. HMR_4014, EC 3.1.4.17
   cAMP + H2O → AMP + H+  (cytosol)
   Genes: PDE6D or PDE4D or PDE10A or PDE6H or PDE11A or PDE3B or PDE1C or PDE6B or PDE3A or PDE8A or PDE7A or PDE1A or PDE2A or PDE4C or PDE6C or PDE8B or PDE4B or PDE7B or PDE6A or PDE5A or IL18BP or PDE1B or PDE9A or PDE6G or PDE4A
   Evidence: PMID 10441464, 11368177, 14604994, 17324123, 3007144

4. HMR_4002, EC 2.7.4.3
   2 ADP ⇌ AMP + ATP  (cytosol)
   Genes: AK3 or AK1 or AK2 or AK4 or AK5 or TAF9 or AK7 or AK8 or AK6 or ENSLAFG00000023295
   Evidence: PMID 16798851, 1969292, 211388, 6182143, 6244157

5. HMR_4004, EC 2.7.4.3
   2 ADP ⇌ AMP + ATP  (mitochondria)
   Genes: AK3 or AK1 or AK2 or AK4 or AK5 or TAF9 or AK7 or AK8 or AK6 or ENSLAFG00000023295
   Evidence: PMID 16798851, 1969292, 211388, 6182143, 6244157

6. HMR_4010, EC 3.1.3.5
   AMP + H2O → adenosine + Pi  (cytosol)
   Genes: NT5E or ENSLAFG00000002767 or ACP3 or NT5C3A or NT5C1B or RBAK or NT5C2 or NT5C3B or NT5C or NT5C1A
   Evidence: PMID 1550832

7. HMR_4012, EC 2.7.1.20, 2.7.1.74
   adenosine + ATP → ADP + AMP + H+  (cytosol)
   Genes: ADK or DCK
   Evidence: PMID 132087, 3030413, 6315069

8. HMR_4481, EC 3.5.4.4
   adenosine + H2O → inosine + NH3  (cytosol)
   Genes: ADA or ADA2
   Evidence: PMID 15016824

9. HMR_4574, EC 2.4.2.1
   inosine + Pi ⇌ hypoxanthine + ribose-1-phosphate  (cytosol)
   Genes: PNP
   Evidence: PMID 2301, 37803

10. HMR_4418, EC 2.4.2.8
   IMP + PPi ⇌ hypoxanthine + PRPP  (cytosol)
   Genes: HPRT1
   Evidence: PMID 16861950

11. HMR_4519, EC 1.17.1.4
   H2O + hypoxanthine + NAD+ → H+ + NADH + xanthine  (cytosol)
   Genes: XDH
   Evidence: PMID 2713424, 8248161

12. HMR_4646, EC 1.17.1.4
   H2O + NAD+ + xanthine → H+ + NADH + urate  (cytosol)
   Genes: XDH
   Evidence: PMID 11246119, 12632927

13. HMR_6602, EC 1.11.1.7
   H2O2 + urate ⇌ alloxan + 2 H+ + urea  (cytosol)
   Genes: EPX or PXDN or LPO or PRDX6
   Evidence: PMID 10600166

14. HMR_6605
   H2O + urate radical ⇌ hydroxide + urate  (cytosol)
   Evidence: PMID 8325534

15. HMR_6606
   ascorbate + urate radical ⇌ monodehydroascorbate + urate  (cytosol)
   Evidence: PMID 8325534

16. HMR 6607
   H2O + urate radical ⇌ hydroxyl radical + urate  (cytosol)

17. Urate:Oxygen Oxidoreductase, EC 1.7.3.3
   H2O + O2 + urate ⇌ 5-hydroxyisourate + H2O2  (cytosol)

18. HMR_6610
   5-hydroxyisourate + H2O → allantoin + CO2  (cytosol)
   Evidence: PMID 8248161, 11342423

19. HMR_6609, EC 3.5.2.5
   allantoin + H2O ⇌ allantoate + H+  (cytosol)
   Evidence: PMID 11342423, 8248161

20. HMR_6601, EC 3.5.3.4
   allantoate + H2O → urea + ureidoglycolate  (cytosol)
   Genes: ALLC

21. RE2591C, EC 2.5.1.18
   urate → H+ + urate radical  (cytosol)
   Evidence: PMID 8325534

22. HMR_4649, EC 1.17.3.2
   H2O + O2 + xanthine → H2O2 + urate  (cytosol)
   Genes: XDH
   Evidence: PMID 16087479, 1643670, 16756494, 18600557, 8343533

23. HMR_4663, EC 2.4.2.1
   Pi + xanthosine ⇌ ribose-1-phosphate + xanthine  (cytosol)
   Genes: PNP
   Evidence: PMID 2301, 37803

24. HMR_4651, EC 2.4.2.15, 2.4.2.1
   guanosine + Pi ⇌ guanine + ribose-1-phosphate  (cytosol)
   Genes: PNP
   Evidence: PMID 2301, 37803

25. HMR_4452, EC 2.4.2.8
   GMP + PPi ⇌ guanine + PRPP  (cytosol)
   Genes: HPRT1
   Evidence: PMID 15178494, 17081813, 7402756

26. HMR_4518, EC 3.5.4.3
   guanine + H2O → NH3 + xanthine  (cytosol)
   Genes: GDA
   Evidence: PMID 10348987, 14342518, 16742482, 4821397, 4822729, 950009

27. HMR_4664, EC 2.4.2.22
   PRPP + xanthine → PPi + xanthosine-5-phosphate  (cytosol)
   Genes: HPRT1

28. HMR_4046, EC 6.3.5.2
   ATP + glutamine + H2O + xanthosine-5-phosphate → AMP + glutamate + GMP + 2 H+ + PPi  (cytosol)
   Genes: GMPS
   Evidence: PMID 3436958, 6260205, 8089153

29. HMR_4020, EC 2.7.4.8
   ADP + GDP ⇌ ATP + GMP  (cytosol)
   Genes: GUK1
   Evidence: PMID 8663313

30. HMR_4419, EC 1.7.1.7
   GMP + H+ + NADPH → IMP + NADP+ + NH3  (cytosol)
   Genes: GMPR2 or GMPR
   Evidence: PMID 12009299, 12669231

31. HMR_4038, EC 3.5.4.10
   FAICAR ⇌ H2O + IMP  (cytosol)
   Genes: ATIC
   Evidence: PMID 8567683, 9332377

32. HMR_4040, EC 1.1.1.205
   H2O + IMP + NAD+ → H+ + NADH + xanthosine-5-phosphate  (cytosol)
   Genes: IMPDH1 or IMPDH2
   Evidence: PMID 4371273

33. HMR_4453, EC 6.3.4.1
   ATP + NH3 + xanthosine-5-phosphate → AMP + GMP + H+ + PPi  (cytosol)
   Genes: GMPS
   Evidence: PMID 6260205, 6698284, 7559506, 7706277, 8089153

34. HMR_4449, EC 3.1.3.5
   GMP + H2O → guanosine + Pi  (cytosol)
   Genes: NT5E or ENSLAFG00000002767 or ACP3 or NT5C3A or NT5C1B or RBAK or NT5C2 or NT5C3B or NT5C or NT5C1A
   Evidence: PMID 10899995

35. HMR_4705, EC 3.1.3.5
   H2O + xanthosine-5-phosphate → Pi + xanthosine  (cytosol)
   Genes: NT5E or ENSLAFG00000002767 or ACP3 or NT5C3A or NT5C1B or RBAK or NT5C2 or NT5C3B or NT5C or NT5C1A
   Evidence: PMID 11690631, 17405878, 6284244, 7999131

36. HMR_4042, EC 6.3.4.4
   aspartate + GTP + IMP → adenylosuccinate + GDP + 2 H+ + Pi  (cytosol)
   Genes: ADSS2 or ADSS1
   Evidence: PMID 1592113

37. HMR_4412, EC 4.3.2.2
   AMP + fumarate ⇌ adenylosuccinate  (cytosol)
   Genes: TNRC6B or ADSL
   Evidence: PMID 1872474

38. HMR_4417, EC 3.1.3.5
   H2O + IMP → inosine + Pi  (cytosol)
   Genes: NT5E or ENSLAFG00000002767 or ACP3 or NT5C3A or NT5C1B or RBAK or NT5C2 or NT5C3B or NT5C or NT5C1A
   Evidence: PMID 11690631, 7999131

39. Insosine Kinase, EC 2.7.1.73
   ATP + inosine → ADP + H+ + IMP  (cytosol)

40. HMR_4603, EC 2.4.2.1, 2.4.2.4
   2-deoxy-D-ribose-1-phosphate + guanine ⇌ deoxyguanosine + Pi  (cytosol)
   Genes: PNP or TYMP
   Evidence: PMID 2301, 37803

41. HMR_4600, EC 2.7.1.113
   ATP + deoxyguanosine → ADP + dGMP + H+  (cytosol)
   Genes: DGUOK
   Evidence: PMID 15748706

42. HMR_4602, EC 3.1.3.5
   dGMP + H2O → deoxyguanosine + Pi  (cytosol)
   Genes: NT5E or ENSLAFG00000002767 or ACP3 or NT5C3A or NT5C1B or RBAK or NT5C2 or NT5C3B or NT5C or NT5C1A
   Evidence: PMID 11690631, 17405878, 6284244, 7999131

43. HMR_5353, EC 2.7.4.8
   ADP + dGDP ⇌ ATP + dGMP  (cytosol)
   Genes: GUK1
   Evidence: PMID 164875, 211390, 3024975, 4307347, 5552394

44. HMR_4085, EC 2.4.2.7
   AMP + PPi ⇌ adenine + PRPP  (cytosol)
   Genes: APRT
   Evidence: PMID 6778226, 692402

45. HMR_4695, EC 2.4.2.1, 2.4.2.4
   2-deoxy-D-ribose-1-phosphate + adenine ⇌ deoxyadenosine + Pi  (cytosol)
   Genes: PNP or TYMP
   Evidence: PMID 2301, 37803

46. HMR_4694, EC 3.5.4.4
   deoxyadenosine + H2O → deoxyinosine + NH3  (cytosol)
   Genes: ADA or ADA2
   Evidence: PMID 12381379, 4625871, 9388

47. HMR_4709, EC 2.4.2.1, 2.4.2.4
   2-deoxy-D-ribose-1-phosphate + hypoxanthine ⇌ deoxyinosine + Pi  (cytosol)
   Genes: PNP or TYMP
   Evidence: PMID 2301, 37803

48. HMR_9797
   adenine + H2O → hypoxanthine + NH3  (cytosol)

49. HMR_4520, EC 1.17.3.2
   H2O + hypoxanthine + O2 → H2O2 + xanthine  (cytosol)
   Genes: XDH
   Evidence: PMID 11993848, 1643670, 3010873, 8343533

50. HMR_4406, EC 2.4.2.14
   glutamine + H2O + PRPP → 5-phosphoribosylamine + glutamate + PPi  (cytosol)
   Genes: PPAT
   Evidence: PMID 447621, 8380692

51. HMR_4799, EC 6.3.4.13
   5-phosphoribosylamine + ATP + glycine → ADP + GAR + H+ + Pi  (cytosol)
   Genes: GART
   Evidence: PMID 8299947

52. Adenosine Kinase
   adenosine + GTP → AMP + GDP + H+  (cytosol)
   Evidence: PMID 16816105, 17403938

53. Adenosine Kinase
   adenosine + dGTP → AMP + dGDP + H+  (cytosol)
   Evidence: PMID 16816105, 17403938

54. HMR_4573, EC 2.7.1.40
   dGDP + H+ + PEP → dGTP + pyruvate  (cytosol)
   Genes: PKLR or PKM
   Evidence: PMID 1009117, 7154942

55. HMR_4570, EC 2.7.4.6
   ADP + dGTP ⇌ ATP + dGDP  (cytosol)
   Genes: NME5 or NME2 or NME4 or NME7 or LOC100664957 or NME6
   Evidence: PMID 11768308, 2546816, 2832402

56. HMR_4081, EC 3.1.3.5
   AMP + H2O → adenosine + Pi  (extracellular)
   Genes: NT5E or ENSLAFG00000002767 or ACP3 or NT5C3A or NT5C1B or RBAK or NT5C2 or NT5C3B or NT5C or NT5C1A
   Evidence: PMID 1550832

57. HMR_4482, EC 3.5.4.4
   adenosine + H2O → inosine + NH3  (extracellular)
   Genes: ADA or ADA2
   Evidence: PMID 15016824

58. HMR_4082, EC 3.1.3.5
   AMP + H2O → adenosine + Pi  (mitochondria)
   Genes: NT5E or ENSLAFG00000002767 or ACP3 or NT5C3A or NT5C1B or RBAK or NT5C2 or NT5C3B or NT5C or NT5C1A
   Evidence: PMID 1550832

59. HMR_4022, EC 4.6.1.1, 4.6.1.2
   GTP → cGMP + PPi  (cytosol)
   Genes: (GUCY1A1 and GUCY1B1) or ADCY5 or NPR1 or GUCY1A2 or ADCY9 or ADCY2 or GUCY2C or ADCY10 or GUCY2D or GUCY2F or ADCY1 or ADCY8 or ADCY7 or ADCY4 or ADCY6 or ADCY3 or NPR2 or ENSLAFG00000030737
   Evidence: PMID 11952099

60. HMR_4048, EC 3.1.4.17, 3.1.4.35
   cGMP + H2O → GMP + H+  (cytosol)
   Genes: PDE6D or PDE4D or PDE10A or PDE6H or PDE11A or PDE3B or PDE1C or PDE6B or PDE3A or PDE8A or PDE7A or PDE1A or PDE2A or PDE4C or PDE6C or PDE8B or PDE4B or PDE7B or PDE6A or PDE5A or IL18BP or PDE1B or PDE9A or PDE6G or PDE4A
   Evidence: PMID 14604994

61. HMR_4080, EC 3.5.4.17, 3.5.4.6
   AMP + H2O → IMP + NH3  (cytosol)
   Genes: AMPD2 or AMPD1 or AMPD3
   Evidence: PMID 12482028, 7034783

62. HMR_4086, EC 2.4.2.7
   AMP + PPi ⇌ adenine + PRPP  (extracellular)
   Genes: APRT
   Evidence: PMID 6778226, 692402

63. HMR_4134, EC 3.6.1.5, 3.6.1.6, 3.6.1.42
   GDP + H2O → GMP + H+ + Pi  (extracellular)
   Genes: ENTPD1 or CANT1 or ENTPD4 or ENTPD5 or ENTPD2 or ENTPD6 or ENTPD8 or ENTPD3
   Evidence: PMID 8529670

64. HMR_4450, EC 3.1.3.5
   GMP + H2O → guanosine + Pi  (extracellular)
   Genes: NT5E or ENSLAFG00000002767 or ACP3 or NT5C3A or NT5C1B or RBAK or NT5C2 or NT5C3B or NT5C or NT5C1A
   Evidence: PMID 10899995

65. HMR_4135, EC 2.7.4.8
   ADP + GDP ⇌ ATP + GMP  (mitochondria)
   Genes: GUK1
   Evidence: PMID 8663313

66. HMR_4451, EC 2.7.1.73
   ADP + GMP + H+ → ATP + guanosine  (mitochondria)

67. HMR_4168, EC 3.6.1.19, 3.6.1.8
   GTP + H2O → GMP + H+ + PPi  (cytosol)
   Genes: ITPA
   Evidence: PMID 11278832, 4310599

68. HMR_4171, EC 2.7.1.40
   GDP + H+ + PEP → GTP + pyruvate  (cytosol)
   Genes: PKLR or PKM
   Evidence: PMID 1009117, 7154942

69. HMR_4290, EC 3.6.1.5
   H2O + ITP → H+ + IDP + Pi  (extracellular)
   Genes: ENTPD1 or ENTPD8 or ENTPD3
   Evidence: PMID 15652174, 16752921, 17095758

70. HMR_4486, EC 2.7.1.1
   glucose + ITP → glucose-6-phosphate + H+ + IDP  (cytosol)
   Genes: HKDC1 or HK2 or HK1
   Evidence: PMID 16906315, 7061426, 7150652, 8717435

71. HMR_4291, EC 2.7.4.6
   ADP + ITP ⇌ ATP + IDP  (cytosol)
   Genes: NME5 or NME2 or NME4 or NME7 or LOC100664957 or NME6
   Evidence: PMID 11768308

72. HMR_4488, EC 2.7.1.1
   fructose + ITP → fructose-6-phosphate + H+ + IDP  (cytosol)
   Genes: HKDC1 or HK2 or HK1
   Evidence: PMID 16906315, 7061426, 7150652, 8717435

73. HMR_4492, EC 2.7.1.1
   ITP + mannose → H+ + IDP + mannose-6-phosphate  (cytosol)
   Genes: HKDC1 or HK2 or HK1
   Evidence: PMID 16906315, 7061426, 7150652, 8717435

74. HMR_4495, EC 2.7.1.1
   glucosamine + ITP → glucosamine-6-phosphate + H+ + IDP  (cytosol)
   Genes: HKDC1 or HK2 or HK1
   Evidence: PMID 16906315, 7061426, 7150652, 8717435

75. HMR_4611, EC 1.17.4.1
   ATP + thioredoxin → dATP + H2O + oxidized thioredoxin  (cytosol)
   Genes: (RRM2 and RRM1 and RRM2B and TXN2) or (RRM2 and RRM1 and TXN and RRM2B)
   Evidence: PMID 6121703, 8074691

76. HMR_4487, EC 2.7.1.1
   dATP + glucose → dADP + glucose-6-phosphate + H+  (cytosol)
   Genes: HKDC1 or HK2 or HK1
   Evidence: PMID 16906315, 7061426, 7150652, 8717435

77. HMR_4421, EC 2.7.1.40
   dADP + H+ + PEP → dATP + pyruvate  (cytosol)
   Genes: PKLR or PKM
   Evidence: PMID 1009117, 7154942

78. HMR_4489, EC 2.7.1.1
   dATP + fructose → dADP + fructose-6-phosphate + H+  (cytosol)
   Genes: HKDC1 or HK2 or HK1
   Evidence: PMID 16906315, 7061426, 7150652, 8717435

79. HMR_4480, EC 2.7.4.11, 2.7.4.3
   ADP + dADP ⇌ ATP + dAMP  (cytosol)
   Genes: AK3 or AK1 or ACADM or ACAD8 or AK2 or AK4 or ACAD9 or AK5 or AK7 or AK8 or ACADVL or AK6 or ENSLAFG00000023295 or ACOX3
   Evidence: PMID 11768308

80. HMR_4632, EC 3.1.3.5
   dAMP + H2O → deoxyadenosine + Pi  (cytosol)
   Genes: NT5E or ENSLAFG00000002767 or ACP3 or NT5C3A or NT5C1B or RBAK or NT5C2 or NT5C3B or NT5C or NT5C1A
   Evidence: PMID 11690631, 17405878, 6284244, 7999131

81. HMR_4044, EC 2.7.4.6
   ADP + dATP ⇌ ATP + dADP  (cytosol)
   Genes: NME5 or NME2 or NME4 or NME7 or LOC100664957 or NME6
   Evidence: PMID 11768308

82. HMR_4493, EC 2.7.1.1
   dATP + mannose → dADP + H+ + mannose-6-phosphate  (cytosol)
   Genes: HKDC1 or HK2 or HK1
   Evidence: PMID 16906315, 7061426, 7150652, 8717435

83. HMR_4496, EC 2.7.1.1
   dATP + glucosamine → dADP + glucosamine-6-phosphate + H+  (cytosol)
   Genes: HKDC1 or HK2 or HK1
   Evidence: PMID 16906315, 7061426, 7150652, 8717435

84. HMR_4612, EC 1.17.4.1
   ADP + thioredoxin → dADP + H2O + oxidized thioredoxin  (cytosol)
   Genes: (RRM2 and RRM1 and RRM2B and TXN2) or (RRM2 and RRM1 and TXN and RRM2B)
   Evidence: PMID 6121703, 8074691

85. HMR_4614, EC 1.17.4.1
   GTP + thioredoxin → dGTP + H2O + oxidized thioredoxin  (cytosol)
   Genes: (RRM2 and RRM1 and RRM2B and TXN2) or (RRM2 and RRM1 and TXN and RRM2B)
   Evidence: PMID 6121703, 8074691

86. HMR_4615, EC 1.17.4.1
   GDP + thioredoxin → dGDP + H2O + oxidized thioredoxin  (cytosol)
   Genes: (RRM2 and RRM1 and RRM2B and TXN2) or (RRM2 and RRM1 and TXN and RRM2B)
   Evidence: PMID 6121703, 8074691

87. HMR_4617, EC 1.17.4.1
   CTP + thioredoxin → dCTP + H2O + oxidized thioredoxin  (cytosol)
   Genes: (RRM2 and RRM1 and RRM2B and TXN2) or (RRM2 and RRM1 and TXN and RRM2B)
   Evidence: PMID 6121703, 8074691

88. HMR_4618, EC 1.17.4.1
   thioredoxin + UTP → dUTP + H2O + oxidized thioredoxin  (cytosol)
   Genes: (RRM2 and RRM1 and RRM2B and TXN2) or (RRM2 and RRM1 and TXN and RRM2B)
   Evidence: PMID 6121703, 8074691

89. HMR_4619, EC 1.17.4.1
   CDP + thioredoxin → dCDP + H2O + oxidized thioredoxin  (cytosol)
   Genes: (RRM2 and RRM1 and RRM2B and TXN2) or (RRM2 and RRM1 and TXN and RRM2B)
   Evidence: PMID 6121703, 8074691

90. HMR_4621, EC 1.17.4.1
   thioredoxin + UDP → dUDP + H2O + oxidized thioredoxin  (cytosol)
   Genes: (RRM2 and RRM1 and RRM2B and TXN2) or (RRM2 and RRM1 and TXN and RRM2B)
   Evidence: PMID 6121703, 8074691

91. HMR_4804, EC 4.1.1.21
   5-phosphoribosyl-4-carboxy-5-aminoimidazole + H+ ⇌ AIR + CO2  (cytosol)
   Genes: PAICS
   Evidence: PMID 4772278

92. HMR_4808, EC 6.3.5.3
   ATP + glutamine + H2O + N-formyl-GAR → 5-phosphoribosylformylglycinamidine + ADP + glutamate + H+ + Pi  (cytosol)
   Genes: PFAS
   Evidence: PMID 6722784

93. HMR_4802, EC 6.3.3.1
   5-phosphoribosylformylglycinamidine + ATP → ADP + AIR + 2 H+ + Pi  (cytosol)
   Genes: GART
   Evidence: PMID 4084560

94. HMR_4810, EC 6.3.2.6
   5-phosphoribosyl-4-carboxy-5-aminoimidazole + aspartate + ATP → ADP + H+ + Pi + SAICAR  (cytosol)
   Genes: PAICS
   Evidence: PMID 17224163

95. HMR_4812, EC 4.3.2.2
   AICAR + fumarate ⇌ SAICAR  (cytosol)
   Genes: TNRC6B or ADSL
   Evidence: PMID 1872474

96. HMR_4814, EC 2.1.2.3
   10-formyl-THF + AICAR ⇌ FAICAR + THF  (cytosol)
   Genes: ATIC
   Evidence: PMID 11381136

97. HMR_5301, EC 2.7.1.48
   GTP + uridine → GDP + H+ + UMP  (cytosol)
   Genes: UCKL1 or UCK2 or UCK1

98. HMR_6603, EC 1.11.1.7
   H2O2 + urate ⇌ alloxan + 2 H+ + urea  (extracellular)
   Genes: EPX or PXDN or LPO or PRDX6
   Evidence: PMID 10600166

99. HMR_7144, EC 3.6.1.13, 3.6.1.53
   ADP-ribose + H2O → AMP + 2 H+ + ribose-5-phosphate  (cytosol)
   Genes: TRPM2 or ADPRM or NUDT9 or NUDT5

100. HMR_8755, EC 1.17.3.2
   H2O + hypoxanthine + O2 → H2O2 + xanthine  (peroxisome)
   Genes: XDH

101. HMR_4648, EC 1.17.1.4
   H2O + NAD+ + xanthine → H+ + NADH + urate  (peroxisome)
   Genes: XDH
   Evidence: PMID 11246119, 12632927

102. HMR_4650, EC 1.17.3.2
   H2O + O2 + xanthine → H2O2 + urate  (peroxisome)
   Genes: XDH
   Evidence: PMID 16087479, 1643670, 16756494, 18600557, 8343533

103. HMR_4016, EC 2.7.4.6
   ADP + GTP ⇌ ATP + GDP  (cytosol)
   Genes: NME5 or NME2 or NME4 or NME7 or LOC100664957 or NME6
   Evidence: PMID 11768308

104. HMR_4018, EC 2.7.4.6
   ADP + GTP ⇌ ATP + GDP  (mitochondria)
   Genes: NME5 or NME2 or NME4 or NME7 or LOC100664957 or NME6
   Evidence: PMID 11768308

105. HMR_4420, EC 2.7.4.6
   ADP + dATP → ATP + dADP  (mitochondria)
   Genes: NME5 or NME2 or NME4 or NME7 or LOC100664957 or NME6
   Evidence: PMID 11768308

106. HMR_4572, EC 2.7.4.6
   ADP + dGTP → ATP + dGDP  (mitochondria)
   Genes: NME5 or NME2 or NME4 or NME7 or LOC100664957 or NME6
   Evidence: PMID 11768308, 2546816, 2832402

107. 3'-Nucleotidase (AMP), Lysosomal, EC 3.1.3.2
   H2O + 3-Adenosine Monophosphate → adenosine + Pi  (lysosome)
   Genes: ACP3 or ACP6 or ACP2 or ACP5

108. Peroxidase, EC 1.11.1.7
   H2O2 + urate ⇌ 2 H+ + urea + alloxan  (nucleus)
   Genes: MPO
   Evidence: PMID 10600166

Subsystem: Purine metabolism